Hopanoid biosynthesis in Lederbergia galactosidilytica

Class: Secondary metabolite biosynthesis. Proteins placed by automatic annotation (unreviewed entries).

Other members. Genes: ABB05_15625 (A0A177ZLP2)
